A KEGG organism pathway
Organism: Macrococcus equipercicus (Prokaryotes > Bacteria > Bacilli > Macrococcus)
Derived from the reference map by orthology, which does not show that the pathway is active here.
Only part of this genome's gene assignments is listed here.

Genes:
  ligA (KFV11_09335): NAD-dependent DNA ligase LigA [K01972; EC 6.5.1.2]
  KFV11_07715: DNA polymerase III subunit alpha [K02337; EC 2.7.7.7]
  dnaN (KFV11_00010): DNA polymerase III subunit beta [K02338; EC 2.7.7.7]
  holA (KFV11_06845): DNA polymerase III subunit delta [K02340; EC 2.7.7.7]
  KFV11_09245: 3'-5' exoribonuclease [K02342; EC 2.7.7.7]
  dnaX (KFV11_11250): DNA polymerase III subunit gamma/tau [K02343; EC 2.7.7.7]
  KFV11_05190: single-stranded DNA-binding protein [K03111]
  ssb (KFV11_08590): single-stranded DNA-binding protein [K03111]
  ssb (KFV11_11365): single-stranded DNA-binding protein [K03111]
  mutS (KFV11_05055): DNA mismatch repair protein MutS [K03555]
  mutL (KFV11_05060): DNA mismatch repair protein MutL [K03572]
  KFV11_06475: exodeoxyribonuclease VII large subunit [K03601; EC 3.1.11.6]
  xseB (KFV11_06470): exodeoxyribonuclease VII small subunit [K03602; EC 3.1.11.6]
  pcrA (KFV11_09340): DNA helicase PcrA [K03657; EC 5.6.2.4]
  KFV11_04810: PolC-type DNA polymerase III [K03763; EC 2.7.7.7]
  recJ (KFV11_07170): single-stranded-DNA-specific exonuclease [K07462; EC 3.1.-.-]

This pathway is Mismatch repair - Macrococcus equipercicus.
KEGG pathway mequ03430
Class: Genetic Information Processing > Replication and repair

DNA mismatch repair (MMR) is a highly conserved biological pathway that plays a key role in maintaining genomic stability. MMR corrects DNA mismatches generated during DNA replication, thereby preventing mutations from becoming permanent in dividing cells. MMR also suppresses homologous recombination and was recently shown to play a role in DNA damage signaling. Defects in MMR are associated with genome-wide instability, predisposition to certain types of cancer including HNPCC, resistance to certain chemotherapeutic agents, and abnormalities in meiosis and sterility in mammalian systems. The Escherichia coli MMR pathway has been extensively studied and is well characterized. In E. coli, the mismatch-activated MutS-MutL-ATP complex licenses MutH to incise the nearest unmethylated GATC sequence. UvrD and an exonuclease generate a gap. This gap is filled by pol III and DNA ligase. The GATC sites are then methylated by Dam. Several human MMR proteins have been identified based on their homology to E. coli MMR proteins. These include human homologs of MutS and MutL. Although E. coli MutS and MutL proteins are homodimers, human MutS and MutL homologs are heterodimers. The role of hemimethylated dGATC sites as a signal for strand discrimination is not conserved from E. coli to human. Human MMR is presumed to be nick-directed in vivo, and is thought to discriminate daughter and template strands using a strand-specific nick.
